# Coenzyme metabolism > iron-sulfur cluster assembly machinery > plastidial SUF system > assembly phase > SUF-SE sulfur transfer complex > cysteine desulfurase activator component SUF-E2/3

Organism: Musa acuminata
Source: MapMan bin assignment (PLAZA 5.0)

Genes assigned to this bin (2):
- Ma08_g29030
- Ma03_g17790

Identifier: 7.11.1.1.2.3
Parent bin: Coenzyme metabolism > iron-sulfur cluster assembly machinery > plastidial SUF system > assembly phase > SUF-SE sulfur transfer complex
